# Escherichia albertii BIA_25

Carbohydrate-active enzymes of this genome, by CAZy family (locus or protein name [GenBank protein]).
Taxonomy ID: 208962
Lineage: cellular organisms; Bacteria; Pseudomonadati; Pseudomonadota; Gammaproteobacteria; Enterobacterales; Enterobacteriaceae; Escherichia
Glycoside Hydrolases (GH) in 44 proteins; GlycosylTransferases (GT) in 40 proteins; Carbohydrate Esterases (CE) in 4 proteins; Carbohydrate-Binding Modules (CBM) in 7 proteins

GH1
  PS046_04600 (BglA) [WDC02916.1]
  PS046_11800 [WDC00029.1]
GH2
  PS046_17375 [WDC01022.1]
  PS046_03210 (EbgA) [WDC02662.1]
GH3
  PS046_08575 (BglX) [WDC03630.1]
  PS046_14125 (NagZ) [WDC00428.1]
GH4
  PS046_00105 [WDC02087.1]
  PS046_10950 (CelF) [WDC04035.1]
GH8
  PS046_00970 (BcsZ) [WDC04190.1]
GH13
  PS046_20150 (TreC) [WDC01526.1]
  PS046_10010 (AmyA) [WDC03867.1]
GH19
  PS046_06880 [WDC03321.1]
GH23
  PS046_04205 (MltC) [WDC04206.1]
  PS046_06385 (MltF) [WDC03229.1]
  PS046_13560 (EmtA) [WDC00337.1]
  PS046_19550 (SltY) [WDC01421.1]
GH23+CBM50+CBM50
  PS046_18375 (MltD) [WDC01210.1]
GH24
  PS046_13880 [WDC00390.1]
  PS046_09080 (RrrD) [WDC03718.1]
  PS046_15390 [WDC00663.1]
GH25
  PS046_08735 [WDC03658.1]
GH31
  PS046_22305 (YihQ) [WDC01911.1]
GH32
  PS046_05290 [WDC03042.1]
GH37
  PS046_01025 [WDC02253.1]
  PS046_13510 [WDC04294.1]
GH63
  PS046_03190 (YgjK) [WDC02658.1]
GH73
  PS046_14250 (FlgJ) [WDC00453.1]
GH77
  PS046_01690 (MalQ) [WDC02379.1]
GH102
  PS046_05120 (MltA) [WDC03010.1]
GH103
  PS046_05710 (MltB) [WDC03121.1]
GH104
  PS046_12575 [WDC00160.1]
GH127
  PS046_00690 [WDC02195.1]
GH186
  PS046_14395 (MdoG) [WDC04302.1]
  PS046_12215 (OpgD) [WDC00100.1]
GHnc
  PS046_04930 [WDC02976.1]
  PS046_23485 [WDC04438.1]
  PS046_24435 [WDC04570.1]
  PS046_20995 (EtgA) [WDC04352.1]
  PS046_00775 [WDC02209.1]
  PS046_24165 [WDC04461.1]
  PS046_14175 (YceG) [WDC00438.1]
GT2
  PS046_14390 (MdoH) [WDC00479.1]
  PS046_09380 [WDC03770.1]
  PS046_09325 [WDC03761.1]
  PS046_00535 (WaaH) [WDC02165.1]
  PS046_07965 (ArnC) [WDC03516.1]
  PS046_00960 (BcsA) [WDC02241.1]
GT4
  PS046_00470 (WaaB) [WDC02153.1]
  PS046_09335 [WDC03763.1]
  PS046_00495 [WDC02158.1]
  PS046_21500 [WDC01775.1]
  PS046_09355 [WDC03765.1]
  PS046_00455 (RfaG) [WDC02150.1]
GT5
  PS046_01600 (GlgA) [WDC02362.1]
GT8
  PS046_00465 [WDC02152.1]
  PS046_00480 (RfaJ) [WDC02155.1]
  PS046_00475 (WaaO) [WDC02154.1]
GT9
  PS046_00450 (RfaQ) [WDC02149.1]
  PS046_00505 (RfaC) [WDC02160.1]
  PS046_00510 (RfaF) [WDC02161.1]
GT19
  PS046_18520 (LpxB) [WDC01230.1]
GT20
  PS046_10170 (OtsA) [WDC03895.1]
GT26
  PS046_22770 (RffM) [WDC01986.1]
GT28
  PS046_18995 (MurG) [WDC01315.1]
GT30
  PS046_00445 (WaaA) [WDC02148.1]
GT35
  PS046_01685 (MalP) [WDC02378.1]
  PS046_01605 (GlgP) [WDC02363.1]
GT44
  PS046_04160 [WDC02835.1]
  PS046_23360 [WDC04425.1]
GT51
  PS046_02580 (MtgA) [WDC02545.1]
  PS046_18700 (MrcB) [WDC01264.1]
  PS046_01795 (MrcA) [WDC02399.1]
  PS046_06565 (PbpC) [WDC03264.1]
GT56
  PS046_22780 (RffT) [WDC01988.1]
GT73
  PS046_00490 (WaaZ) [WDC02157.1]
GT83
  PS046_07950 (ArnT) [WDC03513.1]
GT119
  PS046_16665 (MrdB) [WDC00887.1]
  PS046_19000 (FtsW) [WDC01316.1]
GT120
  PS046_22775 (WzyE) [WDC01987.1]
GT121
  PS046_00500 (RfaL) [WDC02159.1]
GTnc
  PS046_17025 (NrfB) [WDC00956.1]
CE8
  PS046_15920 [WDC00763.1]
CE9
  PS046_02935 (NagA) [WDC02610.1]
  PS046_16465 (NagA) [WDC00856.1]
CE11
  PS046_18965 (LpxC) [WDC01309.1]
CBM34+GH13
  PS046_17565 (MalZ) [WDC01058.1]
CBM48+GH13
  PS046_01590 (GlgX) [WDC02360.1]
  PS046_01585 (GlgB) [WDC02359.1]
CBM50
  PS046_05485 (NlpD) [WDC04217.1]
  PS046_10335 (MepM) [WDC03921.1]
  PS046_04790 (ActS) [WDC02951.1]